One subsystem of EMBL GEMs Thermocrispum agreste DSM 44070, a genome-scale metabolic model of Thermocrispum agreste DSM 44070: 7 reactions and 3 genes.
The model file names no subsystems; reactions are grouped by the subsystem or pathway that their identifiers have in BiGG, VMH, KEGG or MetaCyc, so a group may be only a fragment of its pathway.

1. FMNH2 dependent monooxygenase
   Reduced FMN + O2 + Taurine → Aminoacetaldehyde + FMN + H+ + H2O + Sulfite  (cytosol)
   Genes: WP_084609323.1

2. Aminoacetaldehyde oxidation
   Aminoacetaldehyde + H2O + NAD+ → Glycine + 2 H+ + NADH  (cytosol)

3. Sulfite reductase (NADPH2), EC 1.8.1.2
   5 H+ + 3 NADPH + Sulfite → 3 H2O + Hydrogen sulfide + 3 NADP+  (cytosol)

4. MSHAMID
   H2O + Bimane conjugated mycothiol (mtb) → 1D-myo-inositol 2-deoxy-D-glucopyranoside + Acetyl-cystine-bimane  (cytosol)
   Genes: WP_051310248.1

5. Mycothiol synthase
   Acetyl-CoA + Cys-1D-myo-inositol 2-deoxy-D-glucopyranoside → CoA + Mycothiol (reduced)  (cytosol)
   Genes: WP_028847000.1

6. Metanesulfonate reductase  NADPH2, EC 1.8.2.2
   3 H2O + 3 NADP+ + Methanethiol ⇌ 4 H+ + Methanesulfonate + 3 NADPH  (cytosol)

7. PAPSSH, EC 3.6.2.2
   H2O + 3'-Phosphoadenylyl sulfate → 2 H+ + Adenosine 3',5'-bisphosphate + Sulfate  (cytosol)

Subsystem: Sulfur metabolism